# Biosynthesis of various plant secondary metabolites - Pseudobutyrivibrio xylanivorans
KEGG pathway pxv00999
Organism: Pseudobutyrivibrio xylanivorans (Prokaryotes > Bacteria > Clostridia > Pseudobutyrivibrio)
Projected from a reference pathway through KEGG orthologs, so not all of it need apply to this organism.
Class: Metabolism > Biosynthesis of other secondary metabolites

[Reactions]
L-Methionine => S-Adenosyl-L-methionine. Orthophosphate + Diphosphate + S-Adenosyl-L-methionine <=> ATP + L-Methionine + H2O (R00177, EC 2.5.1.6). Catalysed by S-adenosylmethionine synthetase: FXF36_06980, FXF36_08850.
cis-beta-D-Glucosyl-2-hydroxycinnamate => cis-2-Hydroxycinnamate. cis-beta-D-Glucosyl-2-hydroxycinnamate + H2O <=> cis-2-Hydroxycinnamate + D-Glucose (R04998, EC 3.2.1.21). Catalysed by beta-glucosidase: FXF36_10090, FXF36_15770, FXF36_06520, FXF36_14305, FXF36_14315, FXF36_10740, FXF36_07920, FXF36_09525, FXF36_09880, FXF36_09945, FXF36_07215; beta-glucosidase: FXF36_15855.
